# Tight junction - Strigops habroptila (Kakapo)
KEGG pathway shab04530
Organism: Strigops habroptila (Kakapo) (Eukaryotes > Animals > Birds > Psittaciformes)
The steps and any description are KEGG's general ones. This genome's genes are matched to them by orthology.
Class: Cellular Processes > Cellular community - eukaryotes

## Interactions and regulation (reference wiring, genes placed by orthology)
  CDC42 activates PARD6G group (PARD6G, PARD6B, 115619145 [PARD6], 115619805 [PARD6]).
  PARD6G group binds PALS1 and PRKCI/PRKCZ.
  PRKCI/PRKCZ binds AMOT group (AMOT, AMOTL1, AMOTL2, 115619238 [AMOTL]).
  PRKCI/PRKCZ activates PARD3 and LLGL1/LLGL2 by phosphorylation.
  AMOT group inhibits ARHGAP17.
  ARHGAP17 inhibits CDC42 and RAC1.
  PARD3 inhibits TIAM1.
  TIAM1 activates RAC1.
  LLGL1/LLGL2 binds DLG1 and SCRIB.
  PALS1 binds MPP4, PATJ and MPDZ.
  PATJ binds AMOT group.
  MPDZ binds AMOT group.
  PPP2CB group (PPP2CB, PPP2CA, PPP2R2D, PPP2R2C, PPP2R2B, PPP2R2A, 115603204 [PPP2R1]) inhibits PRKCI/PRKCZ by dephosphorylation.
  NF2/115602003 [NF2] inhibits AMOT group.
  CLDN34 group (CLDN34, CLDN10, CLDN14, CLDN12, CLDN23, CLDN18, CLDN1, CLDN11, CLDN16, CLDN2, CLDN20, CLDN5, CLDN25, CLDN19, 115603041 [CLDN], 115603135 [CLDN], 115603136 [CLDN], 115603137 [CLDN], 115603999 [CLDN], 115604033 [CLDN], 115610962 [CLDN], 115611491 [CLDN], 115617521 [CLDN]) binds CLDN34 group.
  CLDN34 group binds TJP3, PARD3 and TJP1.
  TJP3 binds PATJ.
  TJP1 binds TJAP1.
  TJAP1 binds the complex of DLG3 + DLG2.
  TJP1 binds CGN and CGNL1.
  CGN activates GATA4.
  CGN inhibits ARHGEF2.
  ARHGEF2 activates RHOA.
  RHOA activates GATA4.
  GATA4 induces expression of CLDN34 group.
  CGNL1 inhibits ARHGEF2.
  OCLN binds OCLN.
  OCLN binds PARD3 and TJP1.
  JAM2/JAM3 binds JAM2/JAM3.
  JAM2/JAM3 binds PARD3 and TJP1.
  POPDC1 binds POPDC1.
  POPDC1 binds TJP1.
  NEDD4/NEDD4L ubiquitinates DLG3.
  115614796 [MARVELD3] binds 115614796 [MARVELD3].
  115614796 [MARVELD3] inhibits MAP3K1.
  MAP3K1 activates MAPK8/MAPK10/MAPK9 by phosphorylation.
  MAPK8/MAPK10/MAPK9 activates JUN by phosphorylation.
  TJP1 inhibits YBX3.
  CFTR binds TJP1 and NHERF1.
  NHERF1 binds EZR/RDX/MSN.
  EZR/RDX/MSN binds ACTB/ACTG1/115612443 [ACTB_G1].
  HSPA4 inhibits TJP1.
  The complex of SYMPK + YBX3 activates CCND1.
  The complex of SYMPK + YBX3 induces expression of PCNA.
  The complex of SYMPK + YBX3 represses expression of ERBB2 and RUNX1.
  Calcium cation activates MAP3K5.
  MAP3K5 activates MAP2K7.
  MAP2K7 activates MAPK8/MAPK10/MAPK9.
  MAPK8/MAPK10/MAPK9 activates SRC.
  SRC activates TJP1 and OCLN by phosphorylation.
  PRKCE activates EZR/RDX/MSN by phosphorylation.
  TJP1 binds CTTN/115601753 [CTTN] and VASP.
  CGN binds ARHGEF18.
  ARHGEF18 activates RHOA.
  ARHGEF18 binds PATJ.
  RHOA activates ROCK1/ROCK2.
  ROCK1/ROCK2 activates MYL2.
  CTTN/115601753 [CTTN] binds ACTR2 group (ACTR2, ACTR3B, ACTR3, ARPC5, ARPC5L, ARPC4, ARPC3, ARPC1A, ARPC1B, ARPC2), ACTB/ACTG1/115612443 [ACTB_G1] and WHAMM/WAS.
  PPP2CB group inhibits OCLN by dephosphorylation.
  The complex of ACTR2 group + ACTB/ACTG1/115612443 [ACTB_G1] + WHAMM/WAS binds ACTR2 group.
  PARD3 activates PATJ.
  RAB13 inhibits PRKACB/115603010 [PKA].
  PRKACB/115603010 [PKA] activates VASP by phosphorylation.
  IGSF5 binds IGSF5.
  IGSF5 binds MAGI1.
  MAGI1 binds SYNPO and ACTN4/ACTN1.
  ACTN4/ACTN1 binds MICALL2.
  MICALL2 binds RAB8A/RAB8B and RAB13.
  RAPGEF6 activates RAP1A.
  RAP1A indirectly activates ITGB1.
  PRKCI/PRKCZ inhibits EPB41L4B by phosphorylation.
  PRKCI/PRKCZ binds PARD6G group.
  PRKCI/PRKCZ activates STK11 by phosphorylation.
  EPB41L4B activates ARHGEF18.
  STK11 activates PRKAA1 group (PRKAA1, PRKAA2, PRKAB2, PRKAB1, PRKAG3, PRKAG1, PRKAG2, 115619258 [PRKAA]) by phosphorylation.
  STK11 activates ARHGEF18.
  PRKAA1 group indirectly activates MYL2 by phosphorylation.
  MYL2 activates MYH9 group (MYH9, MYH11, MYH10, MYL6, MYL9, 115612260 [MYL12], 115612266 [MYL12]).
  ACTB/ACTG1/115612443 [ACTB_G1] binds SYNPO and ACTN4/ACTN1.
  MARVELD2 binds MARVELD2.
  MARVELD2 binds TJP1 and TUBA8 group (TUBA8, TUBA1A, 115602249 [TUBA], 115605668 [TUBA], 115605713 [TUBA], 115605751 [TUBA], 115608292 [TUBA], 115608293 [TUBA], 115611153 [TUBA], 115618643 [TUBA], 115618644 [TUBA]).
  TUBA8 group activates CDC42.
  CDC42 activates WHAMM/WAS.
  WHAMM/WAS binds ACTR2 group and ACTB/ACTG1/115612443 [ACTB_G1].
  ACTR2 group binds ACTB/ACTG1/115612443 [ACTB_G1].
  TJP1 binds TUBA8 group.
  AFDN binds TJP1/TJP2 and RAP1A.
  TJP1/TJP2 binds RAPGEF2.
  RAPGEF2 activates RAP2C.
  RAP2C inhibits RHOA.

## Genes
  115603204: serine/threonine-protein phosphatase 2A 65 kDa regulatory subunit A alpha isoform-like [K03456]
  PARD3 (115610111): partitioning defective protein 3 [K04237]
  115603010: cAMP-dependent protein kinase catalytic subunit alpha-like isoform X1 [K04345; EC 2.7.11.11]
  PRKACB (115612311): cAMP-dependent protein kinase catalytic subunit beta isoform X1 [K04345; EC 2.7.11.11]
  RAP1A (115602460): Ras-related protein Rap-1A [K04353]
  PPP2R2D (115608419): serine/threonine-protein phosphatase 2A 55 kDa regulatory subunit B delta isoform isoform X2 [K04354]
  PPP2R2C (115610446): protein phosphatase 2, regulatory subunit B, gamma isoform X1 [K04354]
  PPP2R2B (115615502): LOW QUALITY PROTEIN: serine/threonine-protein phosphatase 2A 55 kDa regulatory subunit B beta isoform [K04354]
  PPP2R2A (115618536): serine/threonine-protein phosphatase 2A 55 kDa regulatory subunit B alpha isoform isoform X1 [K04354]
  PPP2CB (115605253): serine/threonine-protein phosphatase 2A catalytic subunit beta isoform [K04382; EC 3.1.3.16]
  PPP2CA (115615906): serine/threonine-protein phosphatase 2A catalytic subunit alpha isoform [K04382; EC 3.1.3.16]
  RAC1 (115607090): ras-related C3 botulinum toxin substrate 1 isoform X1 [K04392]
  CDC42 (115617517): cell division control protein 42 homolog isoform X1 [K04393]
  MAP3K1 (115619838): mitogen-activated protein kinase kinase kinase 1 isoform X1 [K04416; EC 2.7.11.25]
  MAP3K5 (115609559): mitogen-activated protein kinase kinase kinase 5 [K04426; EC 2.7.11.25]
  MAP2K7 (115603011): dual specificity mitogen-activated protein kinase kinase 7 isoform X1 [K04431; EC 2.7.12.2]
  MAPK8 (115608097): mitogen-activated protein kinase 8 isoform X1 [K04440; EC 2.7.11.24]
  MAPK10 (115610508): mitogen-activated protein kinase 10 isoform X1 [K04440; EC 2.7.11.24]
  MAPK9 (115615620): mitogen-activated protein kinase 9 isoform X1 [K04440; EC 2.7.11.24]
  JUN (115611576): transcription factor AP-1 [K04448]
  CCND1 (115607412): G1/S-specific cyclin-D1 [K04503]
  RHOA (115614455): transforming protein RhoA [K04513]
  ROCK1 (115618695): rho-associated protein kinase 1 isoform X1 [K04514; EC 2.7.11.39]
  PCNA (115618387): proliferating cell nuclear antigen [K04802]
  CACNA1D (115614870): voltage-dependent L-type calcium channel subunit alpha-1D isoform X1 [K04851]
  CFTR (115604828): cystic fibrosis transmembrane conductance regulator [K05031; EC 5.6.1.6]
  ERBB2 (115617626): receptor tyrosine-protein kinase erbB-2 isoform X1 [K05083; EC 2.7.10.1]
  MAGI1 (115614374): atrophin-1 interacting protein 3 (BAI1-associated protein 1) [K05631]
  ACTB (115606888): actin, cytoplasmic 1 [K05692]
  115612443: actin, cytoplasmic type 5 [K05692]
  ACTG1 (115616751): actin, cytoplasmic 2 [K05692]
  ACTN4 (115603328): alpha-actinin-4 isoform X1 [K05699]
  ACTN1 (115606838): alpha-actinin-1 isoform X1 [K05699]
  TJP1 (115612992): tight junction protein 1 [K05701]
  AFDN (115613626): afadin [K05702]
  SRC (115615139): proto-oncogene tyrosine-protein kinase Src isoform X1 [K05704; EC 2.7.10.2]
  ITGB1 (115615651): integrin beta-1 [K05719]
  TIAM1 (115604375): T-lymphoma invasion and metastasis-inducing protein 1 [K05731]
  WAS (115602831): Wiskott-Aldrich syndrome protein [K05747]
  ARPC5 (115611639): actin-related protein 2/3 complex subunit 5 [K05754]
  ARPC5L (115617161): actin-related protein 2/3 complex subunit 5-like protein [K05754]
  ARPC4 (115614924): actin-related protein 2/3 complex subunit 4 [K05755]
  ARPC3 (115614154): actin-related protein 2/3 complex subunit 3 [K05756]
  ARPC1A (115606808): actin-related protein 2/3 complex subunit 1A [K05757]
  ARPC1B (115606809): actin-related protein 2/3 complex subunit 1B [K05757]
  ARPC2 (115608930): actin-related protein 2/3 complex subunit 2 [K05758]
  RDX (115604601): radixin isoform X1 [K05762]
  MSN (115612448): moesin [K05763]
  PRKCI (115611447): protein kinase C iota type isoform X1 [K06069; EC 2.7.11.13]
  115603041: claudin-15-like isoform X1 [K06087]
  115603135: claudin-4-like [K06087]
  115603136: claudin-3-like [K06087]
  115603137: claudin-4-like [K06087]
  CLDN34 (115603925): claudin-34 [K06087]
  115603999: claudin-8-like [K06087]
  115604033: claudin-8-like [K06087]
  CLDN10 (115604180): claudin-10 isoform X1 [K06087]
  CLDN14 (115604407): claudin-14 [K06087]
  CLDN12 (115606041): claudin-12 [K06087]
  CLDN23 (115610553): claudin-23 [K06087]
  115610962: putative claudin-24 [K06087]
  115611491: claudin-15-like isoform X1 [K06087]
  CLDN18 (115611792): claudin-18 isoform X1 [K06087]
  CLDN1 (115611816): claudin-1 [K06087]
  CLDN11 (115611958): claudin-11 [K06087]
  CLDN16 (115612005): claudin-16 [K06087]
  CLDN2 (115613221): claudin-2 [K06087]
  CLDN20 (115613892): claudin-20 [K06087]
  CLDN5 (115614619): claudin-5 [K06087]
  CLDN25 (115616433): putative claudin-25 [K06087]
  CLDN19 (115617515): claudin-19 isoform X1 [K06087]
  115617521: claudin-16-like [K06087]
  OCLN (115618125): occludin [K06088]
  PALS1 (115606294): MAGUK p55 subfamily member 5 [K06091]
  PATJ (115611688): InaD-like protein [K06092]
  PARD6G (115610044): partitioning defective 6 homolog gamma [K06093]
  PARD6B (115615123): partitioning defective 6 homolog beta [K06093]
  115619145: partitioning defective 6 homolog beta-like [K06093]
  115619805: partitioning defective 6 homolog beta-like isoform X1 [K06093]
  LLGL1 (115606501): lethal(2) giant larvae protein [K06094]
  LLGL2 (115616690): lethal(2) giant larvae protein [K06094]
  MPDZ (115619629): multiple PDZ domain protein [K06095]
  TJP3 (115618328): tight junction protein 3 [K06097]
  TJP2 (115619636): tight junction protein 2 [K06098]
  YBX3 (115604911): Y-box-binding protein 3 [K06099]
  SYMPK (115603219): symplekin [K06100]
  CGN (115602622): cingulin [K06102]
  AMOTL1 (115604365): angiomotin like [K06104]
  AMOTL2 (115611461): angiomotin like [K06104]
  115619238: angiomotin like [K06104]
  TJAP1 (115613935): tight junction protein 4 [K06105]
  115601753: cortactin [K06106]
  CTTN (115607145): cortactin [K06106]
  RAB13 (115602747): ras-related protein Rab-13 [K06109]
  VASP (115603339): LOW QUALITY PROTEIN: vasodilator-stimulated phosphoprotein [K06274]
  JAM2 (115603256): junctional adhesion molecule 2 [K06735]
  JAM3 (115616334): junctional adhesion molecule 3 [K06785]
  IGSF5 (115603913): junctional adhesion molecule 4 [K06786]
  PRKAA1 (115600644): 5'-AMP-activated protein kinase catalytic subunit alpha-1 isoform X1 [K07198; EC 2.7.11.31]
  PRKAA2 (115611733): 5'-AMP-activated protein kinase catalytic subunit alpha-2 isoform X1 [K07198; EC 2.7.11.31]
  115619258: LOW QUALITY PROTEIN: 5'-AMP-activated protein kinase catalytic subunit alpha-1-like [K07198; EC 2.7.11.31]
  PRKAB2 (115612297): 5'-AMP-activated protein kinase, regulatory beta subunit [K07199]
  PRKAB1 (115614625): 5'-AMP-activated protein kinase, regulatory beta subunit [K07199]
  PRKAG3 (115608347): 5'-AMP-activated protein kinase, regulatory gamma subunit [K07200]
  PRKAG1 (115618653): 5'-AMP-activated protein kinase, regulatory gamma subunit [K07200]
  PRKAG2 (115619596): 5'-AMP-activated protein kinase, regulatory gamma subunit [K07200]
  STK11 (115618025): serine\/threonine-protein kinase STK11 [K07298; EC 2.7.11.1]
  115602249: tubulin alpha-8 chain [K07374]
  115605668: tubulin alpha-3 chain [K07374]
  115605713: tubulin alpha-3 chain-like [K07374]
  TUBA8 (115605750): tubulin alpha-8 chain isoform X1 [K07374]
  115605751: tubulin alpha-2 chain [K07374]
  115608292: tubulin alpha-4A chain-like [K07374]
  115608293: tubulin alpha-5 chain [K07374]
  115611153: tubulin alpha-3 chain isoform X1 [K07374]
  TUBA1A (115618641): tubulin alpha-1A chain [K07374]
  115618643: tubulin alpha-1B chain [K07374]
  115618644: tubulin alpha-1C chain [K07374]
  RAP2C (115612825): Ras-related protein Rap-2C [K07839]
  RAB8A (115618349): ras-related protein Rab-8A isoform X1 [K07901]
  RAB8B (115612578): ras-related protein Rab-8B [K07902]
  EZR (115613499): ezrin isoform X1 [K08007]
  RAPGEF2 (115610417): Rap guanine nucleotide exchange factor 2 [K08018]
  RAPGEF6 (115616108): Rap guanine nucleotide exchange factor 6 [K08020]
  RUNX1 (115604604): runt-related transcription factor 1 [K08367]
  GATA4 (115610074): transcription factor GATA-4 isoform X1 [K09183]
  HSPA4 (115615846): heat shock 70kDa protein 4 [K09489]
  MYL2 (115614657): LOW QUALITY PROTEIN: myosin regulatory light chain 2, ventricular/cardiac muscle isoform [K10351]
  MYH9 (115604913): myosin-9 [K10352]
  MYH11 (115606818): myosin-11 isoform X1 [K10352]
  MYH10 (115616479): myosin-10 isoform X1 [K10352]
  NEDD4 (115612624): E3 ubiquitin-protein ligase NEDD4 isoform X1 [K10591; EC 2.3.2.26]
  DLG2 (115602909): discs large protein 2 [K12075]
  DLG1 (115611598): disks large homolog 1 isoform X1 [K12076]
  MYL6 (115618723): myosin light polypeptide 6 isoform X1 [K12751]
  MYL9 (115615234): myosin regulatory light polypeptide 9 [K12755]
  115612260: myosin regulatory light chain 2, smooth muscle minor isoform isoform X1 [K12757]
  115612266: myosin regulatory light chain 2, smooth muscle minor isoform [K12757]
  ARHGEF2 (115602623): Rho guanine nucleotide exchange factor 2 [K12791]
  NEDD4L (115603175): E3 ubiquitin-protein ligase NEDD4-like [K13305; EC 2.3.2.26]
  NHERF1 (115616654): Na(+)/H(+) exchange regulatory cofactor NHE-RF1 [K13365]
  SCRIB (115603994): protein scribble [K16175]
  115602003: merlin [K16684]
  NF2 (115614097): merlin [K16684]
  AMOT (115612741): angiomotin [K16819]
  ACTR2 (115610083): actin-related protein 2 [K17260]
  MARVELD2 (115600700): MARVEL domain-containing protein 2 isoform X1 [K17291]
  ROCK2 (115609284): rho-associated protein kinase 2 isoform X1 [K17388; EC 2.7.11.39]
  PRKCE (115613721): protein kinase C epsilon type [K18050; EC 2.7.11.13]
  ACTR3B (115604935): actin-related protein 3B isoform X1 [K18584]
  ACTR3 (115608091): actin-related protein 3 isoform X1 [K18584]
  PRKCZ (115617548): protein kinase C zeta type isoform X1 [K18952; EC 2.7.11.13]
  WHAMM (115612470): WASP homolog-associated protein with actin, membranes and microtubules [K20479]
  ARHGAP17 (115606184): Rho GTPase-activating protein 17 [K20638]
  ARHGEF18 (115618287): A-kinase anchor protein 18 [K21066]
  MICALL2 (115607074): MICAL-like protein 2 [K21068]
  DLG3 (115603089): discs large protein 3 [K21098]
  115614796: MARVEL domain-containing protein 3-like [K21099]
  POPDC1 (115609972): blood vessel epicardial substance [K21108]
  MPP4 (115608106): MAGUK p55 subfamily member 4 [K21109]
  CGNL1 (115612545): cingulin-like protein 1 [K21110]
  EPB41L4B (115610016): band 4.1-like protein 4B [K21111]
  SYNPO (115615449): synaptopodin [K21112]
